# Nitrogen metabolism - Sphingomonas hankookensis
KEGG pathway shan00910
Organism: Sphingomonas hankookensis (Prokaryotes > Bacteria > Alphaproteobacteria > Sphingomonas)
Genes are placed on KEGG's reference pathway by orthology. The organism may not use every step.
Class: Metabolism > Energy metabolism

The biological process of the nitrogen cycle is a complex interplay among many microorganisms catalyzing different reactions, where nitrogen is found in various oxidation states ranging from +5 in nitrate to -3 in ammonia. The core nitrogen cycle involves four reduction pathways and two oxidation pathways. Nitrogen fixation is the process of reducing atmospheric molecular nitrogen to ammonia, a biologically useful reduced form incorporated into amino acids and other vital compounds. The ability of fixing atmospheric nitrogen by the nitrogenase enzyme complex is present in restricted prokaryotes (diazotrophs). The other reduction pathways are assimilatory nitrate reduction and dissimilatory nitrate reduction both for conversion to ammonia, and denitrification. Denitrification is a respiration in which nitrate or nitrite is reduced as a terminal electron acceptor under low oxygen or anoxic conditions, producing gaseous nitrogen compounds (N2, NO and N2O) to the atmosphere. The two oxidation pathways are nitrification and anaerobic ammonium oxidation (anammox). Nitrification is the oxidation of ammonia (NH3) with oxygen into nitrite followed by the oxidation of nitrite into nitrate. The first step is performed by ammonia-oxidizing microorganisms (e.g., Nitrosomonas and Nitrosococcus) and the second step by nitrite-oxidizing microorganisms (e.g., Nitrobacter). Anammox is a biochemical process of oxidizing ammonium (NH4+) into dinitrogen gas (N2) using nitrite as an electron acceptor. It occurs in the anammoxosome, a membrane bound compartment inside the cytoplasm, of anammox bacteria (e.g., Planctomycetes).

Assimilatory nitrate reduction, nitrate => ammonia (module M00531, complete in this genome):
1) Nitrate <=> Nitrite. Nitrite + Acceptor + H2O <=> Nitrate + Reduced acceptor (R00798, EC 1.7.99.-). Catalysed by assimilatory nitrate reductase catalytic subunit: PPZ50_11295.
2) Nitrite => Ammonia. Ammonia + 3 NAD+ + 2 H2O <=> Nitrite + 3 NADH + 3 H+ (R00787, EC 1.7.1.4). Catalysed by nitrite reductase [NAD(P)H] small subunit: nirD (PPZ50_11300); nitrite reductase [NAD(P)H] large subunit: nirB (PPZ50_11305). Alternatively: Ammonia + 3 NADP+ + 2 H2O <=> Nitrite + 3 NADPH + 3 H+ (R00789, EC 1.7.1.4). Catalysed by nitrite reductase [NAD(P)H] small subunit: nirD; nitrite reductase [NAD(P)H] large subunit: nirB.

Further reactions:
Ammonia => L-Glutamine. ATP + L-Glutamate + Ammonia <=> ADP + Orthophosphate + L-Glutamine (R00253, EC 6.3.1.2). Catalysed by glutamine synthetase: glnA (PPZ50_15345).
L-Glutamate <=> Ammonia. L-Glutamate + NAD+ + H2O <=> 2-Oxoglutarate + Ammonia + NADH + H+ (R00243, EC 1.4.1.2). Catalysed by glutamate dehydrogenase: PPZ50_04060.
L-Glutamate <=> Ammonia. L-Glutamate + NADP+ + H2O <=> 2-Oxoglutarate + Ammonia + NADPH + H+ (R00248, EC 1.4.1.13). Catalysed by glutamate synthase (NADPH) large chain: gltB (PPZ50_03195); glutamate synthase (NADPH) small chain: PPZ50_03185.
L-Glutamine => L-Glutamate. 2 L-Glutamate + NADP+ <=> L-Glutamine + 2-Oxoglutarate + NADPH + H+ (R00114, EC 1.4.1.13). Catalysed by glutamate synthase (NADPH) large chain: gltB; glutamate synthase (NADPH) small chain: PPZ50_03185.
CO2 => HCO3-. HCO3- + H+ <=> CO2 + H2O (R10092, EC 4.2.1.1). Catalysed by carbonic anhydrase: PPZ50_10655, PPZ50_06875, PPZ50_06885.
2-Nitropropane => Nitrite. Ethylnitronate + Oxygen + Reduced FMN <=> Acetaldehyde + Nitrite + FMN + H2O (R00025, EC 1.13.12.16). Catalysed by nitronate monooxygenase: PPZ50_10255.
Nitrile => Ammonia. Nitrile + 2 H2O <=> Carboxylate + Ammonia (R00540, EC 3.5.5.1). Catalysed by nitrilase: PPZ50_11080.

Other genes on the map:
PPZ50_11310: NarK/NasA family nitrate transporter [K02575]

Compounds on the reference map, across all species:
Oxygen; CO2; Ammonia; L-Glutamate; Formate; L-Glutamine; Nitrite; Carbamoyl phosphate; Hydroxylamine; Nitrate; HCO3-; Formamide; Nitric oxide; Nitrogen; Nitrile; Nitrous oxide; Cyanate; Carbamate; Hydrazine; Nitroalkane

Modules complete in this genome:
Assimilatory nitrate reduction, nitrate => ammonia (M00531)

Related pathways:
Arginine biosynthesis; Alanine, aspartate and glutamate metabolism; Cyanoamino acid metabolism; Glyoxylate and dicarboxylate metabolism; Methane metabolism; Other carbon fixation pathways
